A KEGG organism pathway
Organism: Kryptolebias marmoratus (mangrove rivulus) (Eukaryotes > Animals > Fishes > other Teleostei)
Genes are placed on KEGG's reference pathway by orthology. The organism may not use every step.

[Interactions and regulation (reference wiring, genes placed by orthology)]
- csnk1e/108236195 [CSNK1E] phosphorylates per2/108239359 [PER2].
- per2/108239359 [PER2] activates the complex of csnk1e/108236195 [CSNK1E] + per2/108239359 [PER2].
- The complex of csnk1e/108236195 [CSNK1E] + per2/108239359 [PER2] changes state to the complex of csnk1e/108236195 [CSNK1E] + per2/108239359 [PER2].
- The complex of csnk1e/108236195 [CSNK1E] + per2/108239359 [PER2] changes state to the complex of csnk1e/108236195 [CSNK1E] + per2/108239359 [PER2].
- The complex of csnk1e/108236195 [CSNK1E] + per2/108239359 [PER2] inhibits the complex of bmal1a/108244967 [ARNTL] + clockb/clocka.
- The complex of bmal1a/108244967 [ARNTL] + clockb/clocka induces expression of per2/108239359 [PER2] and dbpb group (dbpb, hlfa, dbpa, 108250785 [HLF]).
- dbpb group induces expression of clockb/clocka and bmal1a/108244967 [ARNTL].
- The complex of lsm12b + atxn2/atxn2l indirectly activates per2/108239359 [PER2].

[Genes]
- clockb (108241552): clock circadian regulator b isoform X1 [K02223; EC 2.3.1.48]
- clocka (108243364): circadian locomoter output cycles protein kaput [K02223; EC 2.3.1.48]
- bmal1a (108243467): aryl hydrocarbon receptor nuclear translocator-like protein 1 [K02296]
- 108244967: aryl hydrocarbon receptor nuclear translocator-like protein 2 isoform X1 [K02296]
- 108239359: period circadian protein 2 [K02633]
- per2 (108239667): period circadian protein 2 [K02633]
- gsk3ba (108232478): glycogen synthase kinase-3 beta isoform X1 [K03083; EC 2.7.11.26]
- csnk1e (108235881): casein kinase I isoform X1 [K08960; EC 2.7.11.1]
- 108236195: casein kinase I [K08960; EC 2.7.11.1]
- dbpb (108235544): D site albumin promoter binding protein b isoform X1 [K09057]
- hlfa (108237677): HLF transcription factor, PAR bZIP family member a [K09057]
- dbpa (108242668): D site albumin promoter binding protein a isoform X1 [K09057]
- 108250785: hepatic leukemia factor-like [K09057]
- atxn2 (108233735): ataxin-2 isoform X1 [K23625]
- atxn2l (108249772): ataxin-2-like protein isoform X1 [K23625]
- lsm12b (108249469): protein LSM12 [K23643]

The pathway described above: Circadian rhythm - fly - Kryptolebias marmoratus (mangrove rivulus)
KEGG pathway kmr04711
Class: Organismal Systems > Environmental adaptation
